MapMan bin: Cellular respiration > pyruvate oxidation > mitochondrial pyruvate dehydrogenase complex > regulation
Species: Amborella trichopoda
Database: MapMan bin assignment (PLAZA 5.0)
Identifier: 2.2.1.4
Parent bin: Cellular respiration > pyruvate oxidation > mitochondrial pyruvate dehydrogenase complex
Child terms with annotated genes: Cellular respiration > pyruvate oxidation > mitochondrial pyruvate dehydrogenase complex > regulation > pyruvate dehydrogenase kinase (1)

Cellular respiration > pyruvate oxidation > mitochondrial pyruvate dehydrogenase complex > regulation > pyruvate dehydrogenase kinase (1):
ATR0796G219
